Galactose metabolism in Affinibrenneria salicis

Class: Carbohydrate metabolism. Proteins placed by automatic annotation (unreviewed entries).

Member: galactokinase (EC 2.7.1.6). Genes: galK (FJU30_25590, A0A5J5FQ22)
  alpha-D-galactose + ATP = alpha-D-galactose 1-phosphate + ADP + H(+) [RHEA:13553]
Member: UDP-glucose--hexose-1-phosphate uridylyltransferase (EC 2.7.7.12). Genes: galT (FJU30_25585, A0A5J5FQX9)
  alpha-D-galactose 1-phosphate + UDP-alpha-D-glucose = alpha-D-glucose 1-phosphate + UDP-alpha-D-galactose [RHEA:13989]
Member: UDP-glucose 4-epimerase (EC 5.1.3.2). Genes: galE (FJU30_11300, A0A5J5G059)
  UDP-alpha-D-glucose = UDP-alpha-D-galactose [RHEA:22168]
